Organism: Neurospora tetrasperma FGSC 2508. Proteins placed by automatic annotation (unreviewed entries).

Member: triose-phosphate isomerase (EC 5.3.1.1). Genes: NEUTE1DRAFT_136470 (F8MG74), NEUTE1DRAFT_117133 (F8MKQ9)
  D-glyceraldehyde 3-phosphate = dihydroxyacetone phosphate [RHEA:18585]
Member: phosphoenolpyruvate carboxykinase (ATP) (EC 4.1.1.49). Genes: NEUTE1DRAFT_87654 (F8MXA8)
  oxaloacetate + ATP = phosphoenolpyruvate + ADP + CO2 [RHEA:18617]
Member: pyruvate carboxylase (EC 6.4.1.1). Genes: NEUTE1DRAFT_150551 (F8N1P1)
  hydrogencarbonate + pyruvate + ATP = oxaloacetate + ADP + phosphate + H(+) [RHEA:20844]

Pathway: gluconeogenesis (carbohydrate biosynthesis) in Neurospora tetrasperma FGSC 2508.
